A KEGG organism pathway
Organism: Salinispora arenicola (Prokaryotes > Bacteria > Actinomycetota > Salinispora)
Genes are placed on KEGG's reference pathway by orthology. The organism may not use every step.

## Reaction sequence 1 (genes listed for only part of it)
(1) L-Tryptophan => IPA imine. L-Tryptophan + Oxygen <=> IPA imine + Hydrogen peroxide (R11119, EC 1.4.3.-). Catalysed by tryptophan oxidase StaO: Sare_2329.
(2) IPA imine => Chromopyrrolate. 2 IPA imine <=> Chromopyrrolate (R11120). Catalysed by chromopyrrolic acid synthase: Sare_2330.
(3) Chromopyrrolate => K-252c. Chromopyrrolate + 2 Oxygen + 2 NADH + 3 H+ <=> K-252c + 2 CO2 + 3 H2O + 2 NAD+ (R11121, EC 1.13.12.-). Catalysed by flavin-dependent monooxygenase StaC: Sare_2333; cytochrome P450 StaP: Sare_2331.
(4) K-252c => Holyrine A. K-252c + dTDP-L-ristosamine <=> Holyrine A + dTDP (R11122, EC 2.4.-.-). Catalysed by N-glycosyltransferase StaG: Sare_2328.
(5) Holyrine A <=> O-Demethyl-N-demethyl-staurosporine (R11123). Catalysed by cytochrome P450 StaN: Sare_2327.
(6) O-Demethyl-N-demethyl-staurosporine => 3'-Demethylstaurosporine. Reaction R11129. No gene is listed for this step.
(7) 3'-Demethylstaurosporine => Staurosporine. S-Adenosyl-L-methionine + 3'-Demethylstaurosporine <=> S-Adenosyl-L-homocysteine + Staurosporine (R05757, EC 2.1.1.139). Catalysed by O-methyltransferase StaMB: Sare_2332.

## Further reactions
  dTDP-3-amino-2,3,6-trideoxy-4-keto-D-glucose <=> dTDP-3-amino-4-oxo-2,3,6-trideoxy-L-allose (R11138). Catalysed by 5-epimerase: Sare_2018, Sare_2338.

## Compounds on the reference map, across all species
L-Tryptophan; L-Histidine; L-Proline; Staurosporine; 3'-Demethylstaurosporine; dTDP-3-amino-2,3,6-trideoxy-4-keto-D-glucose; Pyrrolnitrin; dTDP-L-ristosamine; 7-Chloro-L-tryptophan; 2-Imino-3-(7-chloroindol-3-yl)propanoate; 3,4-Bis(7-chloroindol-3-yl)pyrrole-2,5-dicarboxylate; Dichloroarcyriaflavin A; 4'-O-Demethylrebeccamycin; Rebeccamycin; Verruculogen; Tryprostatin B; 6-Hydroxytryprostatin B; Brevianamide F; Fumitremorgin A; Fumitremorgin C; 12alpha,13alpha-Dihydroxyfumitremorgin C; Tryprostatin A; Fumitremorgin B; Aminopyrrolnitrin; Monodechloroaminopyrrolnitrin; IPA imine; Chromopyrrolate; K-252c; Holyrine A; O-Demethyl-N-demethyl-staurosporine; Protodeoxyviolaceinic acid; Deoxyviolaceinic acid; Deoxyviolacein; Protoviolaceinic acid; Violaceinic acid; Violacein; dTDP-3-amino-4-oxo-2,3,6-trideoxy-L-allose; Histidyltryptophyldiketopiperazine; Roquefortine D; Dehydrohistidyltryptophyldiketopiperazine; Roquefortine C; Glandicoline A; Glandicoline B; Meleagrin; N1-Hydroxy-roquefortine C; Roquefortine L; Roquefortine F; Neoxaline

Name of this pathway: Staurosporine biosynthesis - Salinispora arenicola
KEGG pathway saq00404
Class: Metabolism > Biosynthesis of other secondary metabolites

## Related pathways
  Phenylalanine, tyrosine and tryptophan biosynthesis; Polyketide sugar unit biosynthesis
